Target: Nelfb
Organism: Mus musculus (translated from human by orthology)
Evidence: text mining, prediction, high-throughput screens or automatic expansion of pathway diagrams; not curated as such by hand
Identifier: Q8C4Y3
Protein name: Negative elongation factor B

Text-mined or predicted regulation:
Esr1 (Estrogen receptor) induces transcription of Nelfb [ExTRI; PMID 15342491]
Transcription factors without a cited paper, each regulates transcription of Nelfb: Ctcf, Egr1, Foxp1, Gata3, Hnf4a, Runx1, Stat1, Tfap2c [PAZAR, DoRothEA confidence D]; E2f4 [ARACNe-GTEx, PAZAR, DoRothEA confidence D]; Ets1 [HOCOMOCO, PAZAR, DoRothEA confidence C]; Snapc4 [ReMap, DoRothEA confidence D]